A KEGG organism pathway
Organism: Acetivibrio saccincola (Prokaryotes > Bacteria > Clostridia > Acetivibrio)
Derived from the reference map by orthology, which does not show that the pathway is active here.

## Reactions
* L-Tyrosine => L-Tyrosyl-tRNA(Tyr). ATP + L-Tyrosine + tRNA(Tyr) <=> AMP + Diphosphate + L-Tyrosyl-tRNA(Tyr) (R02918, EC 6.1.1.1). Catalysed by tyrosyl-tRNA synthetase: tyrS (HVS_08175).
* L-Alanine => L-Alanyl-tRNA. ATP + L-Alanine + tRNA(Ala) <=> AMP + Diphosphate + L-Alanyl-tRNA (R03038, EC 6.1.1.7). Catalysed by alanyl-tRNA synthetase: alaS (HVS_12615).
* L-Arginine => L-Arginyl-tRNA(Arg). ATP + L-Arginine + tRNA(Arg) <=> AMP + Diphosphate + L-Arginyl-tRNA(Arg) (R03646, EC 6.1.1.19). Catalysed by arginyl-tRNA synthetase: argS (HVS_01780).
* L-Asparagine => L-Asparaginyl-tRNA(Asn). ATP + L-Asparagine + tRNA(Asn) <=> AMP + Diphosphate + L-Asparaginyl-tRNA(Asn) (R03648, EC 6.1.1.22). Catalysed by asparaginyl-tRNA synthetase: asnS (HVS_05305).
* L-Asparaginyl-tRNA(Asn) => L-Aspartyl-tRNA(Asn). L-Asparaginyl-tRNA(Asn) + L-Glutamate + Orthophosphate + ADP <=> L-Aspartyl-tRNA(Asn) + L-Glutamine + ATP + H2O (R04212, EC 6.3.5.6). Catalysed by aspartyl-tRNA(Asn)/glutamyl-tRNA(Gln) amidotransferase subunit A: gatA (HVS_07370); aspartyl-tRNA(Asn)/glutamyl-tRNA(Gln) amidotransferase subunit B: gatB (HVS_07375); aspartyl-tRNA(Asn)/glutamyl-tRNA(Gln) amidotransferase subunit C: gatC2 (HVS_07365).
* L-Cysteine => L-Cysteinyl-tRNA(Cys). ATP + L-Cysteine + tRNA(Cys) <=> AMP + Diphosphate + L-Cysteinyl-tRNA(Cys) (R03650, EC 6.1.1.16). Catalysed by cysteinyl-tRNA synthetase: cysS (HVS_15980).
* L-Glutamate => L-Glutamyl-tRNA(Gln). ATP + L-Glutamate + tRNA(Gln) <=> AMP + Diphosphate + L-Glutamyl-tRNA(Gln) (R03651, EC 6.1.1.24). Catalysed by nondiscriminating glutamyl-tRNA synthetase: gltX (HVS_15990).
* L-Glutamine => Glutaminyl-tRNA. ATP + L-Glutamine + tRNA(Gln) <=> AMP + Diphosphate + Glutaminyl-tRNA (R03652, EC 6.1.1.18). Catalysed by glutaminyl-tRNA synthetase: glnS (HVS_07715).
* Glutaminyl-tRNA => L-Glutamyl-tRNA(Gln). Glutaminyl-tRNA + L-Glutamate + Orthophosphate + ADP <=> L-Glutamyl-tRNA(Gln) + L-Glutamine + ATP + H2O (R03905, EC 6.3.5.7). Catalysed by aspartyl-tRNA(Asn)/glutamyl-tRNA(Gln) amidotransferase subunit A: gatA; aspartyl-tRNA(Asn)/glutamyl-tRNA(Gln) amidotransferase subunit B: gatB; aspartyl-tRNA(Asn)/glutamyl-tRNA(Gln) amidotransferase subunit C: gatC2.
* Glycine => Glycyl-tRNA(Gly). ATP + Glycine + tRNA(Gly) <=> AMP + Diphosphate + Glycyl-tRNA(Gly) (R03654, EC 6.1.1.14). Catalysed by glycyl-tRNA synthetase: glyQS (HVS_11215).
* L-Histidine => L-Histidyl-tRNA(His). ATP + L-Histidine + tRNA(His) <=> AMP + Diphosphate + L-Histidyl-tRNA(His) (R03655, EC 6.1.1.21). Catalysed by histidyl-tRNA synthetase: hisS (HVS_11315).
* L-Isoleucine => L-Isoleucyl-tRNA(Ile). ATP + L-Isoleucine + tRNA(Ile) <=> AMP + Diphosphate + L-Isoleucyl-tRNA(Ile) (R03656, EC 6.1.1.5). Catalysed by isoleucyl-tRNA synthetase: ileS (HVS_07965).
* L-Leucine => L-Leucyl-tRNA. ATP + L-Leucine + tRNA(Leu) <=> AMP + Diphosphate + L-Leucyl-tRNA (R03657, EC 6.1.1.4). Catalysed by leucyl-tRNA synthetase: leuS (HVS_06350).
* L-Lysine => L-Lysyl-tRNA. ATP + L-Lysine + tRNA(Lys) <=> AMP + Diphosphate + L-Lysyl-tRNA (R03658, EC 6.1.1.6). Catalysed by lysyl-tRNA synthetase, class II: lysS (HVS_15440).
* L-Methionine => L-Methionyl-tRNA. ATP + L-Methionine + tRNA(Met) <=> AMP + Diphosphate + L-Methionyl-tRNA (R03659, EC 6.1.1.10). Catalysed by methionyl-tRNA synthetase: metG (HVS_14835).
* L-Methionyl-tRNA + 10-Formyltetrahydrofolate <=> Tetrahydrofolate + N-Formylmethionyl-tRNA (R03940, EC 2.1.2.9). Catalysed by methionyl-tRNA formyltransferase: fmt1 (HVS_01480), fmt2 (HVS_07155), arnA (HVS_01470).
* L-Phenylalanine => L-Phenylalanyl-tRNA(Phe). ATP + L-Phenylalanine + tRNA(Phe) <=> AMP + Diphosphate + L-Phenylalanyl-tRNA(Phe) (R03660, EC 6.1.1.20). Catalysed by phenylalanyl-tRNA synthetase alpha chain: pheS (HVS_11530); phenylalanyl-tRNA synthetase beta chain: pheT (HVS_11525).
* L-Proline => L-Prolyl-tRNA(Pro). ATP + L-Proline + tRNA(Pro) <=> AMP + Diphosphate + L-Prolyl-tRNA(Pro) (R03661, EC 6.1.1.15). Catalysed by prolyl-tRNA synthetase: proS (HVS_14460).
* L-Serine => L-Seryl-tRNA(Ser). ATP + L-Serine + tRNA(Ser) <=> AMP + Diphosphate + L-Seryl-tRNA(Ser) (R03662, EC 6.1.1.11). Catalysed by seryl-tRNA synthetase: serS (HVS_00055).
* L-Threonine => L-Threonyl-tRNA(Thr). ATP + L-Threonine + tRNA(Thr) <=> AMP + Diphosphate + L-Threonyl-tRNA(Thr) (R03663, EC 6.1.1.3). Catalysed by threonyl-tRNA synthetase: thrZ (HVS_10745).
* L-Tryptophan => L-Tryptophanyl-tRNA(Trp). ATP + L-Tryptophan + tRNA(Trp) <=> AMP + Diphosphate + L-Tryptophanyl-tRNA(Trp) (R03664, EC 6.1.1.2). Catalysed by tryptophanyl-tRNA synthetase: trpS (HVS_08380).
* L-Valine => L-Valyl-tRNA(Val). ATP + L-Valine + tRNA(Val) <=> AMP + Diphosphate + L-Valyl-tRNA(Val) (R03665, EC 6.1.1.9). Catalysed by valyl-tRNA synthetase: valS (HVS_02685).
* L-Aspartate => L-Aspartyl-tRNA(Asp). tRNA(Asp) + L-Aspartate + ATP <=> L-Aspartyl-tRNA(Asp) + Diphosphate + AMP (R05577, EC 6.1.1.12). Catalysed by aspartyl-tRNA synthetase: aspS (HVS_11310).
* L-Glutamate => L-Glutamyl-tRNA(Glu). tRNA(Glu) + L-Glutamate + ATP <=> L-Glutamyl-tRNA(Glu) + Diphosphate + AMP (R05578, EC 6.1.1.24). Catalysed by nondiscriminating glutamyl-tRNA synthetase: gltX.
* L-Serine => L-Seryl-tRNA(Sec). ATP + L-Serine + tRNA(Sec) <=> AMP + Diphosphate + L-Seryl-tRNA(Sec) (R08218, EC 6.1.1.11). Catalysed by seryl-tRNA synthetase: serS.

## Other genes on the map
* HVS_15410: tRNA-Ala [K14218]
* HVS_16375: tRNA-Ala [K14218]
* HVS_04420: tRNA-Ala [K14218]
* HVS_00490: tRNA-Arg [K14219]
* HVS_00245: tRNA-Arg [K14219]
* HVS_11635: tRNA-Arg [K14219]
* HVS_09425: tRNA-Asn [K14220]
* HVS_11990: tRNA-Asn [K14220]
* HVS_12080: tRNA-Asp [K14221]
* HVS_14525: tRNA-Asp [K14221]
* HVS_14510: tRNA-Cys [K14222]
* HVS_02790: tRNA-Gln [K14223]
* HVS_11190: tRNA-Gln [K14223]
* HVS_00450: tRNA-Glu [K14224]
* HVS_12085: tRNA-Glu [K14224]
* HVS_11640: tRNA-Gly [K14225]
* HVS_12320: tRNA-Gly [K14225]
* HVS_14515: tRNA-Gly [K14225]
* HVS_12315: tRNA-Gly [K14225]
* HVS_02785: tRNA-His [K14226]
* HVS_12005: tRNA-Ile [K14227]
* HVS_00420: tRNA-Leu [K14228]
* HVS_11505: tRNA-Leu [K14228]
* HVS_09595: tRNA-Leu [K14228]
* HVS_07630: tRNA-Ser [K14228]
* HVS_08020: tRNA-Leu [K14228]
* HVS_02795: tRNA-Lys [K14229]
* HVS_14465: tRNA-Lys [K14229]
* HVS_12090: tRNA-Lys [K14229]
* HVS_00425: tRNA-Met [K14230]
* HVS_00445: tRNA-Met [K14230]
* HVS_07695: tRNA-Met [K14230]
* HVS_09420: tRNA-Met [K14230]
* HVS_07690: tRNA-Phe [K14231]
* HVS_14520: tRNA-Phe [K14231]
* HVS_09720: tRNA-Pro [K14232]
* HVS_01250: tRNA-Pro [K14232]
* HVS_00060: tRNA-Ser [K14233]
* HVS_00065: tRNA-Ser [K14233]
* HVS_00295: tRNA-Ser [K14233]
* HVS_15585: tRNA-Ser [K14233]
* HVS_01255: tRNA-Thr [K14234]
* HVS_12075: tRNA-Thr [K14234]
* HVS_15915: tRNA-Thr [K14234]
* HVS_09695: tRNA-Trp [K14235]
* HVS_07685: tRNA-Tyr [K14236]
* HVS_12070: tRNA-Tyr [K14236]
* HVS_05510: tRNA-Val [K14237]
* HVS_00455: tRNA-Val [K14237]
* HVS_14530: tRNA-Val [K14237]

Name of this pathway: Aminoacyl-tRNA biosynthesis - Acetivibrio saccincola
KEGG pathway hsc00970
Class: Genetic Information Processing > Translation
